FAD biosynthesis in Planobispora longispora

Class: Cofactor biosynthesis. Proteins placed by automatic annotation (unreviewed entries).

Sub-pathway: FAD from FMN
Step 1 of 1: FAD synthase (EC 2.7.7.2); riboflavin kinase (EC 2.7.1.26). Genes: Plo01_41340 (A0A8J3W6H4)
  FMN + ATP + H(+) = FAD + diphosphate [RHEA:17237]
  riboflavin + ATP = FMN + ADP + H(+) [RHEA:14357]
